Organism: Micromonospora halophytica. Proteins placed by automatic annotation (unreviewed entries).

Sub-pathway: protein N(6)-(lipoyl)lysine from octanoyl-[acyl-carrier-protein]
Step 1 of 2: lipoyl(octanoyl) transferase (EC 2.3.1.181). Genes: lipB (GA0070560_102305, A0A1C5GYN8)
  octanoyl-[ACP] + L-lysyl-[protein] = N(6)-octanoyl-L-lysyl-[protein] + holo-[ACP] + H(+) [RHEA:17665]
Step 2 of 2: lipoyl synthase (EC 2.8.1.8). Genes: lipA (GA0070560_102307, A0A1C5H006)
  [[Fe-S] cluster scaffold protein carrying a second [4Fe-4S](2+) cluster] + N(6)-octanoyl-L-lysyl-[protein] + 2 oxidized [2Fe-2S]-[ferredoxin] + 2 S-adenosyl-L-methionine + 4 H(+) = [[Fe-S] cluster scaffold protein] + N(6)-[(R)-dihydrolipoyl]-L-lysyl-[protein] + 4 Fe(3+) + 2 hydrogen sulfide + 2 5'-deoxyadenosine + 2 L-methionine + 2 reduced [2Fe-2S]-[ferredoxin] [RHEA:16585]

Pathway: protein lipoylation via endogenous pathway (protein modification) in Micromonospora halophytica.
